EMBL GEMs Perlucidibaca piscinae DSM 21586: Sulfur metabolism
Organism: Perlucidibaca piscinae DSM 21586
3 reactions and 3 genes.
The model file names no subsystems; reactions are grouped by the subsystem or pathway that their identifiers have in BiGG, VMH, KEGG or MetaCyc, so a group may be only a fragment of its pathway.

- Adenosine 5'-phosphosulfate + Reduced thioredoxin => AMP + 2 H+ + Sulfite + Oxidized thioredoxin in the cytosol. Adenosine 5'-phosphosulfate reductase; (EC 1.8.4.10), encoded by WP_022956055.1.
- 5 H+ + 3 NADPH + Sulfite => 3 H2O + Hydrogen sulfide + 3 NADP+ in the cytosol. Sulfite reductase (NADPH2) (EC 1.8.1.2), encoded by WP_022956003.1 and WP_084682852.1.
- 3 H2O + 3 NADP+ + Methanethiol <=> 4 H+ + Methanesulfonate + 3 NADPH in the cytosol. Metanesulfonate reductase  NADPH2 (EC 1.8.2.2), no gene assigned.